Pathway: Acarbose and validamycin biosynthesis - Streptococcus lactarius
KEGG pathway slat00525
Organism: Streptococcus lactarius (Prokaryotes > Bacteria > Bacilli > Streptococcus)
Derived from the reference map by orthology, which does not show that the pathway is active here.
Class: Metabolism > Biosynthesis of other secondary metabolites

Reactions
* D-Glucose 1-phosphate => dTDP-glucose. dTTP + D-Glucose 1-phosphate <=> Diphosphate + dTDP-glucose (R02328, EC 2.7.7.24). Catalysed by glucose-1-phosphate thymidylyltransferase: rfbA (J4854_06995).
* dTDP-glucose => dTDP-4-oxo-6-deoxy-D-glucose. dTDP-glucose <=> dTDP-4-oxo-6-deoxy-D-glucose + H2O (R06513, EC 4.2.1.46). Catalysed by dTDP-glucose 4,6-dehydratase: rfbB (J4854_06985).
